Protein biosynthesis > ribosome biogenesis > large ribosomal subunit (LSU) > LSU proteome > component RPL38
Chara braunii, MapMan bin assignment (PLAZA 5.0)

Identifier: 17.1.2.1.41
Parent bin: Protein biosynthesis > ribosome biogenesis > large ribosomal subunit (LSU) > LSU proteome

Genes assigned to this bin (3):
- CBR_g39257
- CBR_g61486
- CBR_g50796
